EMBL GEMs Pricia antarctica DSM 23421: Methionine Metabolism
Organism: Pricia antarctica DSM 23421
19 reactions and 14 genes.
The model file names no subsystems; reactions are grouped by the subsystem or pathway that their identifiers have in BiGG, VMH, KEGG or MetaCyc, so a group may be only a fragment of its pathway.

1. Adenosylhomocysteinase (AHCi), EC 3.3.1.1
   S-Adenosyl-L-homocysteine + H2O ⇌ Adenosine + L-Homocysteine  (cytosol)
   Genes: WP_091866454.1

2. Cystathionine beta synthase (CYSTS), EC 4.2.1.22
   L-Homocysteine + L-Serine → L-Cystathionine + H2O  (cytosol)
   Genes: WP_091866810.1 or WP_091869274.1

3. Cystathionine g lyase (CYSTGL), EC 4.4.1.1
   L-Cystathionine + H2O → 2-Oxobutanoate + L-Cysteine + Ammonium  (cytosol)
   Genes: WP_091865075.1

4. Metb1 (METB1), EC 2.5.1.48
   L-Cysteine + O Acetyl L homoserine → Acetate + L-Cystathionine + H+  (cytosol)
   Genes: WP_091865075.1

5. Cystathionine b-lyase (CYSTL), EC 4.4.1.8
   L-Cystathionine + H2O → L-Homocysteine + Ammonium + Pyruvate  (cytosol)
   Genes: WP_091870152.1

6. Methionine synthase (METS), EC 2.1.1.13
   5-Methyltetrahydrofolate + L-Homocysteine → H+ + L-Methionine + 5,6,7,8-Tetrahydrofolate  (cytosol)
   Genes: WP_091871994.1

7. Methionine adenosyltransferase (METAT), EC 2.5.1.6
   ATP + H2O + L-Methionine → S-Adenosyl-L-methionine + Phosphate + Diphosphate  (cytosol)
   Genes: WP_091872048.1

8. Methionine g lyase (METGL), EC 4.4.1.11
   H2O + L-Methionine → 2-Oxobutanoate + Ammonium + Methanethiol  (cytosol)
   Genes: WP_091872037.1

9. Methionine oxidation (spontaneous) (METOX1s)
   Hydrogen peroxide + L-Methionine → H2O + L-Methionine Sulfoxide  (cytosol)
   Genes: none (spontaneous)

10. L-methionine-S-oxide reductase (METSOXR1), EC 1.8.4.14
   L-Methionine Sulfoxide + Reduced thioredoxin → H2O + L-Methionine + Oxidized thioredoxin  (cytosol)
   Genes: WP_091867303.1 or WP_091873709.1 or (WP_091867182.1 and WP_091873709.1) or (WP_091873709.1 and WP_091873802.1)

11. Methionine oxidation 2 (spontaneous) (METOX2s)
   Hydrogen peroxide + L-Methionine → H2O + L-methionine-R-sulfoxide  (cytosol)
   Genes: none (spontaneous)

12. L-methionine-R-sulfoxide reductase (METSOXR2), EC 1.8.4.14
   L-methionine-R-sulfoxide + Reduced thioredoxin → H2O + L-Methionine + Oxidized thioredoxin  (cytosol)
   Genes: WP_091865855.1 or WP_091867303.1 or (WP_091865855.1 and WP_091867182.1) or (WP_091865855.1 and WP_091873802.1)

13. METS (METS_1), EC 2.1.1.13
   5-Methyltetrahydrofolate + L-Homocysteine → L-Methionine + 5,6,7,8-Tetrahydrofolate  (cytosol)
   Genes: WP_091871994.1

14. O-succinylhomoserine lyase (L-cysteine) (SHSL1), EC 2.5.1.48
   L-Cysteine + O-Succinyl-L-homoserine → L-Cystathionine + H+ + Succinate  (cytosol)
   Genes: WP_091865075.1 or WP_091872044.1 or (WP_091865075.1 and WP_091872037.1)

15. Homoserine O trans acetylase (HSERTA), EC 2.3.1.31
   Acetyl-CoA + L-Homoserine ⇌ CoA + O Acetyl L homoserine  (cytosol)
   Genes: WP_091872044.1

16. O acetylhomoserine  thiol  lyase (AHSERL2), EC 2.5.1.49
   Hydrogen sulfide + O Acetyl L homoserine → Acetate + H+ + L-Homocysteine  (cytosol)
   Genes: WP_091865075.1 or WP_091872044.1

17. Homoserine O-succinyltransferase (HSST), EC 2.3.1.46
   L-Homoserine + Succinyl-CoA → CoA + O-Succinyl-L-homoserine  (cytosol)

18. O-succinylhomoserine lyase (H2S) (SHSL2r), EC 2.5.1.48
   Hydrogen sulfide + O-Succinyl-L-homoserine → H+ + L-Homocysteine + Succinate  (cytosol)
   Genes: WP_091865075.1 or WP_091872044.1

19. O succinylhomoserine lyase  elimination   reversible (SHSL4r), EC 4.2.99.9
   H2O + O-Succinyl-L-homoserine → 2-Oxobutanoate + H+ + Ammonium + Succinate  (cytosol)
   Genes: WP_091865075.1 or WP_091870152.1 or (WP_091865075.1 and WP_091872037.1)

Genes: WP_091866454.1, WP_091865075.1, WP_091872044.1, WP_091870152.1, WP_091866810.1, WP_091869274.1, WP_091872048.1, WP_091872037.1, WP_091871994.1, WP_091867303.1, WP_091873709.1, WP_091867182.1, WP_091873802.1, WP_091865855.1